Lipoprotein biosynthesis (signal peptide cleavage) in Idiomarina fontislapidosi

Class: Protein modification. Proteins placed by automatic annotation (unreviewed entries).

Other members. Genes: lspA (CWE25_07940, A0A432XYR3)
